A KEGG organism pathway
Organism: Carlito syrichta (Philippine tarsier) (Eukaryotes > Animals > Mammals > Primates)
Derived from the reference map by orthology, which does not show that the pathway is active here.

## Interactions and regulation (reference wiring, genes placed by orthology)
- The complex of 103256658 [KLRD1]/103276261 [KLRD1]/103276262 [KLRD1] + 103249578 [KLRC1] group (103249578 [KLRC1], 103253249 [KLRC1], 103253266 [KLRC1], 103253268 [KLRC1], 103253410 [KLRC1], 103257049 [KLRC1], 103263270 [KLRC1], 103264940 [KLRC1], 103270906 [KLRC1], 103270978 [KLRC1], 103270979 [KLRC1], 103270984 [KLRC1], 103270985 [KLRC1], 103272395 [KLRC1], 110594418 [KLRC1]) activates PTPN6 and PTPN11.
- PTPN11 inhibits VAV2/103267580 [VAV], LCP2 and LAT by dephosphorylation.
- LCP2 activates GRB2.
- GRB2 activates SOS1/SOS2.
- SOS1/SOS2 activates HRAS/KRAS/NRAS.
- HRAS/KRAS/NRAS activates BRAF/RAF1/ARAF.
- BRAF/RAF1/ARAF activates MAP2K1/103251709 [MAP2K2] by phosphorylation.
- MAP2K1/103251709 [MAP2K2] activates MAPK1/MAPK3 by phosphorylation.
- MAPK1/MAPK3 acts indirectly on TNF, CSF2 and IFNG.
- IFNG activates IFNGR1/IFNGR2 and IFNAR1 group (IFNAR1, IFNGR1, IFNGR2, 103269362 [IFNAR2]).
- IFNGR1/IFNGR2 acts indirectly on FAS.
- VAV2/103267580 [VAV] activates RAC1 group (RAC1, RAC2, RAC3, 103264336 [RAC1]).
- RAC1 group activates PAK1.
- PAK1 activates MAP2K1/103251709 [MAP2K2] by phosphorylation.
- LAT activates GRB2.
- PTPN6 inhibits VAV2/103267580 [VAV], LCP2 and LAT by dephosphorylation.
- ICAM1 activates the complex of ITGAL + ITGB2/103272700 [ITGB2].
- ICAM1 activates the complex of ITGB2/103272700 [ITGB2] + ITGAL.
- The complex of ITGB2/103272700 [ITGB2] + ITGAL activates PTK2B and VAV2/103267580 [VAV].
- PTK2B activates RAC1 group.
- LCK activates TYROBP by phosphorylation.
- TYROBP activates 103256352 [ZAP70] and SYK.
- TYROBP binds the complex of 103256658 [KLRD1]/103276261 [KLRD1]/103276262 [KLRD1] + 103254128 [KLRC2_3] group (103254128 [KLRC2_3], 103264939 [KLRC2_3], 103270816 [KLRC2_3], 110594908 [KLRC2_3]) and NCR2.
- SYK activates PIK3CD group (PIK3CD, PIK3CA, PIK3CB, PIK3R1, PIK3R3) and SHC1/SHC3/SHC4.
- SYK activates LCP2 and LAT by phosphorylation.
- SHC1/SHC3/SHC4 activates GRB2.
- PIK3CD group activates RAC1 group.
- LAT activates PLCG1/PLCG2.
- 103256352 [ZAP70] activates PIK3CD group and SHC1/SHC3/SHC4.
- 103256352 [ZAP70] activates LCP2 and LAT by phosphorylation.
- SH3BP2 binds VAV2/103267580 [VAV] and PLCG1/PLCG2.
- PLCG1/PLCG2 activates VAV2/103267580 [VAV].
- FYN activates TYROBP, FCER1G and CD247 by phosphorylation.
- CD247 activates 103256352 [ZAP70] and SYK.
- CD247 binds 103271388 [NCR1], 103256411 [FCGR3] and NCR3.
- FCER1G activates 103256352 [ZAP70] and SYK.
- FCER1G binds 103271388 [NCR1], 103256411 [FCGR3] and NCR3.
- RAET1E activates 103265104 [KLRK1].
- 103274287 [MIC] activates 103265104 [KLRK1].
- CD48 activates CD244.
- CD244 activates SH2D1B, SH2D1A and LAT.
- SH2D1A activates FYN.
- FYN activates CD244 by phosphorylation.
- HCST activates PLCG1/PLCG2, PIK3CD group and GRB2.
- HCST binds 103265104 [KLRK1].
- PPP3CA group (PPP3CA, PPP3CC, PPP3CB, PPP3R2, PPP3R1) activates NFATC2/NFATC1 by dephosphorylation.
- NFATC2/NFATC1 acts indirectly on TNF and CSF2.
- IFNG group (IFNG, IFNB1, 103260907 [IFNA], 103260908 [IFNA], 103260910 [IFNA], 103274154 [IFNA], 103274155 [IFNA], 103274156 [IFNA], 103274157 [IFNA], 103274161 [IFNA], 103274163 [IFNA], 103274165 [IFNA], 103274168 [IFNA]) activates IFNAR1 group.
- FASLG activates FAS.

## Genes
- PIK3CD (103251553): phosphatidylinositol 4,5-bisphosphate 3-kinase catalytic subunit delta isoform isoform X1 [K00922; EC 2.7.1.153]
- PIK3CA (103266233): phosphatidylinositol 4,5-bisphosphate 3-kinase catalytic subunit alpha isoform [K00922; EC 2.7.1.153]
- PIK3CB (103276054): phosphatidylinositol 4,5-bisphosphate 3-kinase catalytic subunit beta isoform isoform X2 [K00922; EC 2.7.1.153]
- PLCG1 (103262907): 1-phosphatidylinositol 4,5-bisphosphate phosphodiesterase gamma-1 isoform X1 [K01116; EC 3.1.4.11]
- 103257846: caspase-3 [K02187; EC 3.4.22.56]
- PIK3R1 (103262537): phosphatidylinositol 3-kinase regulatory subunit alpha isoform X2 [K02649]
- PIK3R3 (103272136): phosphatidylinositol 3-kinase regulatory subunit gamma isoform X2 [K02649]
- PRKCA (103269994): protein kinase C alpha type [K02677; EC 2.7.11.13]
- HRAS (103250130): GTPase HRas isoform X1 [K02833]
- SOS1 (103270607): son of sevenless homolog 1 isoform X1 [K03099]
- SOS2 (103276422): son of sevenless homolog 2 isoform X2 [K03099]
- TNF (103270149): tumor necrosis factor [K03156]
- PPP3CA (103263669): serine/threonine-protein phosphatase 2B catalytic subunit alpha isoform isoform X1 [K04348; EC 3.1.3.16]
- PPP3CC (103265906): serine/threonine-protein phosphatase 2B catalytic subunit gamma isoform isoform X1 [K04348; EC 3.1.3.16]
- PPP3CB (103266637): serine/threonine-protein phosphatase 2B catalytic subunit beta isoform isoform X1 [K04348; EC 3.1.3.16]
- GRB2 (103275922): growth factor receptor-bound protein 2 isoform X1 [K04364]
- BRAF (103271179): serine/threonine-protein kinase B-raf [K04365; EC 2.7.11.1]
- RAF1 (103263745): RAF proto-oncogene serine/threonine-protein kinase isoform X3 [K04366; EC 2.7.11.1]
- MAP2K1 (103277453): dual specificity mitogen-activated protein kinase kinase 1 [K04368; EC 2.7.12.2]
- 103251709: dual specificity mitogen-activated protein kinase kinase 2 [K04369; EC 2.7.12.2]
- MAPK1 (103265435): mitogen-activated protein kinase 1 isoform X1 [K04371; EC 2.7.11.24]
- MAPK3 (103274188): mitogen-activated protein kinase 3 [K04371; EC 2.7.11.24]
- FASLG (103273211): tumor necrosis factor ligand superfamily member 6 isoform X1 [K04389]
- FAS (103273943): tumor necrosis factor receptor superfamily member 6 [K04390]
- 103264336: ras-related C3 botulinum toxin substrate 1 [K04392]
- RAC1 (103273938): ras-related C3 botulinum toxin substrate 1 [K04392]
- PAK1 (103266815): serine/threonine-protein kinase PAK 1 isoform X1 [K04409; EC 2.7.11.1]
- NFATC1 (103266669): nuclear factor of activated T-cells, cytoplasmic 1 [K04446]
- IFNG (103269019): interferon gamma [K04687]
- BID (103274231): BH3-interacting domain death agonist [K04726]
- IFNAR1 (103269359): interferon alpha/beta receptor 1 [K05130]
- 103269362: interferon alpha/beta receptor 2 [K05131]
- IFNGR1 (103256032): interferon gamma receptor 1 [K05132]
- IFNGR2 (103269363): interferon gamma receptor 2 [K05133]
- 103260907: interferon alpha [K05414]
- 103260908: interferon alpha [K05414]
- 103260910: interferon alpha [K05414]
- 103274154: interferon alpha [K05414]
- 103274155: interferon alpha [K05414]
- 103274156: interferon alpha [K05414]
- 103274157: interferon alpha [K05414]
- 103274161: interferon alpha [K05414]
- 103274163: interferon alpha [K05414]
- 103274165: interferon alpha [K05414]
- 103274168: interferon alpha [K05414]
- IFNB1 (103260915): interferon beta [K05415]
- CSF2 (103270135): granulocyte-macrophage colony-stimulating factor [K05427]
- PTPN6 (103269638): tyrosine-protein phosphatase non-receptor type 6 [K05697; EC 3.1.3.48]
- FYN (103261354): tyrosine-protein kinase Fyn [K05703; EC 2.7.10.2]
- ITGAL (103260120): integrin alpha-L [K05718]
- VAV2 (103265889): guanine nucleotide exchange factor VAV2 [K05730]
- 103267580: guanine nucleotide exchange factor VAV3-like [K05730]
- SYK (103261598): tyrosine-protein kinase SYK isoform X1 [K05855; EC 2.7.10.2]
- LCK (103249770): tyrosine-protein kinase Lck isoform X1 [K05856; EC 2.7.10.2]
- PLCG2 (103267377): 1-phosphatidylinositol 4,5-bisphosphate phosphodiesterase gamma-2 [K05859; EC 3.1.4.11]
- PTK2B (103251411): protein-tyrosine kinase 2-beta isoform X1 [K05871; EC 2.7.10.2]
- PPP3R2 (103255431): calcineurin subunit B type 2 [K06268]
- PPP3R1 (110595246): calcineurin subunit B type 1 [K06268]
- SHC1 (103249998): SHC-transforming protein 1 isoform X1 [K06279]
- CD247 (103252862): T-cell surface glycoprotein CD3 zeta chain [K06453]
- 103256411: low affinity immunoglobulin gamma Fc region receptor III-A-like [K06463]
- ITGB2 (103263899): integrin beta-2 [K06464]
- 103272700: integrin beta-2-like [K06464]
- CD48 (103261113): CD48 antigen [K06479]
- ICAM1 (103262952): intercellular adhesion molecule 1 [K06490]
- 103256658: killer cell lectin-like receptor subfamily D member 1 [K06516]
- 103276261: killer cell lectin-like receptor subfamily D member 1 [K06516]
- 103276262: killer cell lectin-like receptor subfamily D member 1 [K06516]
- 103249578: killer cell lectin-like receptor subfamily C1 [K06541]
- 103253249: killer cell lectin-like receptor subfamily C1 [K06541]
- 103253266: killer cell lectin-like receptor subfamily C1 [K06541]
- 103253268: killer cell lectin-like receptor subfamily C1 [K06541]
- 103253410: killer cell lectin-like receptor subfamily C1 [K06541]
- 103257049: killer cell lectin-like receptor subfamily C1 [K06541]
- 103263270: killer cell lectin-like receptor subfamily C1 [K06541]
- 103264940: killer cell lectin-like receptor subfamily C1 [K06541]
- 103270906: killer cell lectin-like receptor subfamily C1 [K06541]
- 103270978: killer cell lectin-like receptor subfamily C1 [K06541]
- 103270979: killer cell lectin-like receptor subfamily C1 [K06541]
- 103270984: killer cell lectin-like receptor subfamily C1 [K06541]
- 103270985: killer cell lectin-like receptor subfamily C1 [K06541]
- 103272395: killer cell lectin-like receptor subfamily C1 [K06541]
- 110594418: killer cell lectin-like receptor subfamily C1 [K06541]
- CD244 (103261110): natural killer cell receptor 2B4 [K06582]
- 103265104: killer cell lectin-like receptor subfamily K member 1 [K06728]
- 103271388: natural cytotoxicity triggering receptor 1 [K06741]
- NCR2 (103264463): natural cytotoxicity triggering receptor 2 [K06742]
- NCR3 (103270151): natural cytotoxicity triggering receptor 3 [K06743]
- PTPN11 (103276181): tyrosine-protein phosphatase non-receptor type 11 [K07293; EC 3.1.3.48]
- 103256352: tyrosine-protein kinase ZAP-70 [K07360; EC 2.7.10.2]
- LCP2 (103263428): lymphocyte cytosolic protein 2 [K07361]
- LAT (103252099): linker for activation of T-cells family member 1 [K07362]
- PRF1 (103260206): perforin 1 [K07818]
- KRAS (103263630): GTPase KRas isoform X2 [K07827]
- NRAS (103259236): GTPase NRas [K07828]
- RAC2 (103258883): ras-related C3 botulinum toxin substrate 2 isoform X1 [K07860]
- RAC3 (103251325): ras-related C3 botulinum toxin substrate 3 [K07861]
- FCER1G (103260253): high affinity immunoglobulin epsilon receptor subunit gamma [K07983]
- SH3BP2 (103258061): SH3-domain binding protein 2 [K07984]
- 103274287: MHC class I-related protein [K07985]
- RAET1E (103256102): retinoic acid early transcript 1 [K07987]
- HCST (103276225): hematopoietic cell signal transducer [K07988]
- SH2D1B (103274632): SH2 domain-containing protein 1B [K07989]
- SH2D1A (103253668): SH2 domain-containing protein 1A [K07990]
- TYROBP (103276226): TYRO protein tyrosine kinase binding protein [K07992]
- ARAF (103270865): serine/threonine-protein kinase A-Raf isoform X1 [K08845; EC 2.7.11.1]
- NFATC2 (103276035): nuclear factor of activated T-cells, cytoplasmic 2 isoform X1 [K17332]
- SHC3 (103257751): SHC-transforming protein 3 [K17448]
- SHC4 (103272388): SHC-transforming protein 4 [K17449]
- PRKCB (103251444): protein kinase C beta type isoform X1 [K19662; EC 2.7.11.13]
- PRKCG (103276479): protein kinase C gamma type [K19663; EC 2.7.11.13]
- 103254128: killer cell lectin-like receptor subfamily C2/3 [K24233]
- 103264939: killer cell lectin-like receptor subfamily C2/3 [K24233]
- 103270816: killer cell lectin-like receptor subfamily C2/3 [K24233]
- 110594908: killer cell lectin-like receptor subfamily C2/3 [K24233]

The pathway described above: Natural killer cell mediated cytotoxicity - Carlito syrichta (Philippine tarsier)
KEGG pathway csyr04650
Class: Organismal Systems > Immune system
